Pseudomonas sp. R5-89-07

Carbohydrate-active enzymes of this genome, by CAZy family (locus or protein name [GenBank protein]).
Taxonomy ID: 658644
Lineage: cellular organisms; Bacteria; Pseudomonadati; Pseudomonadota; Gammaproteobacteria; Pseudomonadales; Pseudomonadaceae; Pseudomonas; unclassified Pseudomonas
Glycoside Hydrolases (GH) in 38 proteins; GlycosylTransferases (GT) in 37 proteins; Polysaccharide Lyases (PL) in 4 proteins; Carbohydrate Esterases (CE) in 4 proteins; Carbohydrate-Binding Modules (CBM) in 7 proteins

GH1
  C4J94_2128 [AZF04896.1]
GH3
  C4J94_1578 [AZF04360.1]
  C4J94_2083 [AZF04851.1]
  C4J94_1435 [AZF04219.1]
GH13
  C4J94_3021 [AZF05787.1]
  C4J94_3020 [AZF05786.1]
  C4J94_2911 [AZF05678.1]
  C4J94_4456 [AZF07194.1]
  C4J94_2954 [AZF05720.1]
GH15
  C4J94_1938 [AZF04707.1]
GH17
  C4J94_1788 [AZF04570.1]
GH17+GT2
  C4J94_1313 [AZF04097.1]
GH19
  C4J94_2830 [AZF05597.1]
  C4J94_1252 [AZF04036.1]
GH23
  C4J94_3996 [AZF06747.1]
  C4J94_4452 [AZF07190.1]
  C4J94_1565 [AZF04347.1]
  C4J94_1688 [AZF04470.1]
GH23+CBM50+CBM50
  C4J94_2459 [AZF05227.1]
GH39
  C4J94_1928 [AZF04697.1]
GH50
  C4J94_1377 [AZF04161.1]
GH68
  C4J94_2123 [AZF04891.1]
GH73
  C4J94_3844 [AZF06595.1]
GH77
  C4J94_2953 [AZF05719.1]
GH102
  C4J94_5090 [AZF07810.1]
GH103
  C4J94_4782 [AZF07512.1]
  C4J94_4789 [AZF07519.1]
GH186
  C4J94_0381 [AZF03180.1]
  C4J94_1272 [AZF04056.1]
GHnc
  C4J94_2006 [AZF04775.1]
  C4J94_2316 [AZF05084.1]
  C4J94_0832 [AZF03618.1]
  C4J94_4096 [AZF06846.1]
  C4J94_4788 [AZF07518.1]
GT2
  C4J94_1932 [AZF04701.1]
  C4J94_2735 [AZF05503.1]
  C4J94_0156 [AZF02958.1]
  C4J94_0485 [AZF03284.1]
  C4J94_1657 [AZF04439.1]
  C4J94_0442 [AZF03241.1]
  C4J94_2960 [AZF05726.1]
  C4J94_1077 [AZF03861.1]
  C4J94_0382 [AZF03181.1]
GT4
  C4J94_0474 [AZF03273.1]
  C4J94_4563 [AZF07300.1]
  C4J94_2126 [AZF04894.1]
  C4J94_0484 [AZF03283.1]
  C4J94_1927 [AZF04696.1]
  C4J94_1926 [AZF04695.1]
  C4J94_1929 [AZF04698.1]
  C4J94_4352 [AZF07092.1]
GT5
  C4J94_2951 [AZF05717.1]
GT9
  C4J94_0472 [AZF03271.1]
  C4J94_0473 [AZF03272.1]
GT19
  C4J94_1337 [AZF04121.1]
GT28
  C4J94_1036 [AZF03820.1]
GT30
  C4J94_0494 [AZF03293.1]
GT35
  C4J94_0359 [AZF03158.1]
GT51
  C4J94_0415 [AZF03214.1]
  C4J94_4624 [AZF07356.1]
  C4J94_0625 [AZF03422.1]
  C4J94_5151 [AZF07871.1]
GT83
  C4J94_2738 [AZF05506.1]
  C4J94_3464 [AZF06225.1]
GT104
  C4J94_1712 [AZF04494.1]
GT119
  C4J94_1035 [AZF03819.1]
  C4J94_4790 [AZF07520.1]
GT121
  C4J94_0486 [AZF03285.1]
GTnc
  C4J94_3034 [AZF05800.1]
  C4J94_0225 (fragment) [AZF03026.1]
PL1
  C4J94_2075 [AZF04843.1]
PL4
  C4J94_2074 [AZF04842.1]
PL5
  C4J94_1070 [AZF03854.1]
PL7
  C4J94_5076 [AZF07796.1]
CE4
  C4J94_3756 [AZF06507.1]
CE4+GH153
  C4J94_0155 [AZF02957.1]
CE9
  C4J94_4446 [AZF07184.1]
CE11
  C4J94_1042 [AZF03826.1]
CBM48+GH13
  C4J94_3019 [AZF05785.1]
  C4J94_2952 [AZF05718.1]
  C4J94_2956 [AZF05722.1]
CBM50
  C4J94_0283 [AZF03084.1]
  C4J94_1355 [AZF04139.1]
  C4J94_0520 [AZF03319.1]